superpathway of pyrimidine deoxyribonucleotides de novo biosynthesis

Organism: Vitis vinifera
Source: GrapeCyc enzyme list, placed on PMN pathways by enzyme name (computationally predicted pathway/genome database)

Reaction steps:
[UMP biosynthesis I]
1. 2 ATP + L-glutamine + hydrogen carbonate + H2O => L-glutamate + carbamoyl phosphate + 2 ADP + phosphate + 2 H+ (EC 6.3.5.5; CARBPSYN-RXN)
   enzyme: carbamoyl phosphate synthetase, encoded by Vitvi06g00339, Vitvi04g01611
2. L-aspartate + carbamoyl phosphate => H+ + N-carbamoyl-L-aspartate + phosphate (EC 2.1.3.2; ASPCARBTRANS-RXN)
   enzyme: aspartate carbamoyltransferase, encoded by Vitvi19g00552
3. H+ + N-carbamoyl-L-aspartate => (S)-dihydroorotate + H2O (EC 3.5.2.3; DIHYDROOROT-RXN)
   enzyme: dihydroorotase, encoded by Vitvi12g00294
4. an electron-transfer quinone + (S)-dihydroorotate [in] => an electron-transfer quinol + orotate [in] (EC 1.3.5.2; DIHYDROOROTATE-DEHYDROGENASE-RXN; location: inner membrane (sensu Gram-negative Bacteria))
   enzyme: dihydroorotate dehydrogenase, encoded by Vitvi10g01470
5. 5-phospho-α-D-ribose 1-diphosphate + orotate => orotidine 5'-phosphate + diphosphate (EC 2.4.2.10; OROPRIBTRANS-RXN)
   enzyme: orotate phosphoribosyltransferase, encoded by Vitvi13g01485, Vitvi14g04365, Vitvi13g02353
6. orotidine 5'-phosphate + H+ => UMP + CO2 (EC 4.1.1.23; OROTPDECARB-RXN)
   enzyme: orotidine-5'-phosphate decarboxylase, encoded by Vitvi13g01485, Vitvi14g04365, Vitvi13g02353
[UTP and CTP de novo biosynthesis]
7. ATP + UMP => ADP + UDP (EC 2.7.4.22, 2.7.4.14; RXN-12002)
   enzyme: UMP kinase, encoded by Vitvi15g00890, Vitvi08g01538, Vitvi13g00728, Vitvi16g00746, Vitvi15g00373, Vitvi04g01645
8. ATP + UDP => ADP + UTP (EC 2.7.4.6; UDPKIN-RXN)
   no enzyme is linked to this step in the database
9. ATP + UTP + L-glutamine + H2O => 2 H+ + ADP + phosphate + CTP + L-glutamate (EC 6.3.4.2; CTPSYN-RXN)
   enzyme: CTP synthetase, encoded by Vitvi01g01236, Vitvi13g00574, Vitvi19g01776, Vitvi07g00387
[pyrimidine deoxyribonucleotides de novo biosynthesis I]
10. UDP + a reduced thioredoxin => dUDP + an oxidized thioredoxin + H2O (EC 1.17.4.1; UDPREDUCT-RXN)
   enzyme: ribonucleoside-diphosphate reductase, encoded by Vitvi07g01875, Vitvi07g02696, Vitvi07g04743, Vitvi00g04008, Vitvi05g00412, Vitvi06g04249, Vitvi06g04250, Vitvi14g01542
11. ATP + dUDP => ADP + dUTP (EC 2.7.4.6; DUDPKIN-RXN)
   no enzyme is linked to this step in the database
12. dUTP + H2O => H+ + dUMP + diphosphate (EC 3.6.1.23, 3.6.1.9; DUTP-PYROP-RXN)
   enzyme: dUTP diphosphatase, encoded by Vitvi18g04226, Vitvi02g04139, Vitvi06g01166
13. a 5,10-methylenetetrahydrofolate + dUMP => dTMP + a 7,8-dihydrofolate (EC 2.1.1.45; THYMIDYLATESYN-RXN)
   enzyme: thymidylate synthase, encoded by Vitvi18g00996, Vitvi18g01393, Vitvi03g04109, Vitvi18g04481, Vitvi18g04664, Vitvi02g01084, Vitvi05g00195, Vitvi02g04221
14. ATP + dTMP => ADP + dTDP (EC 2.7.4.12, 2.7.4.13, 2.7.4.9; DTMPKI-RXN)
   enzyme: dTMP kinase, encoded by Vitvi06g01260, Vitvi14g01593
15. ATP + dTDP => ADP + dTTP (EC 2.7.4.6; DTDPKIN-RXN)
   no enzyme is linked to this step in the database
16. H2O + CTP => H+ + phosphate + CDP (EC 3.6.1.15; RXN-12195)
   no enzyme is linked to this step in the database
17. CDP + a reduced thioredoxin => dCDP + an oxidized thioredoxin + H2O (EC 1.17.4.1; CDPREDUCT-RXN)
   enzyme: ribonucleoside-diphosphate reductase, encoded by Vitvi07g01875, Vitvi07g02696, Vitvi07g04743, Vitvi00g04008, Vitvi05g00412, Vitvi06g04249, Vitvi06g04250, Vitvi14g01542
18. ATP + dCDP => ADP + dCTP (EC 2.7.4.6; DCDPKIN-RXN)
   no enzyme is linked to this step in the database

Genes (39): Vitvi06g00339, Vitvi04g01611, Vitvi19g00552, Vitvi12g00294, Vitvi10g01470, Vitvi13g01485, Vitvi14g04365, Vitvi13g02353, Vitvi15g00890, Vitvi08g01538, Vitvi13g00728, Vitvi16g00746, Vitvi15g00373, Vitvi04g01645, Vitvi01g01236, Vitvi13g00574, Vitvi19g01776, Vitvi07g00387, Vitvi07g01875, Vitvi07g02696, Vitvi07g04743, Vitvi00g04008, Vitvi05g00412, Vitvi06g04249, Vitvi06g04250, Vitvi14g01542, Vitvi18g04226, Vitvi02g04139, Vitvi06g01166, Vitvi18g00996, Vitvi18g01393, Vitvi03g04109, Vitvi18g04481, Vitvi18g04664, Vitvi02g01084, Vitvi05g00195, Vitvi02g04221, Vitvi06g01260, Vitvi14g01593

Identifier: PWY-7211
Pathway class: Pyrimidine Deoxyribonucleotide De Novo Biosynthesis
Sub-pathways: UTP and CTP de novo biosynthesis; UMP biosynthesis I; superpathway of pyrimidine ribonucleotides de novo biosynthesis; pyrimidine deoxyribonucleotides de novo biosynthesis I
Linked pathways: L-glutamine -> L-glutamine biosynthesis I; L-aspartate -> L-aspartate biosynthesis

Summary (from the reference record of this pathway):
General Background Pyrimidine and purine nucleoside triphosphates are the activated precursors of DNA and RNA. The pyrimidine deoxyribonucleoside triphosphate dCTP and dTTP are incorporated into DNA while the ribonucleoside triphosphates CTP and UTP are incorporated into RNA. In addition, their diphosphates form activated derivatives of other molecules, such as UDP-α-D-glucose, CMP-3-deoxy-β-D-manno-octulosonate and dTDP-α-D-fucopyranose, for use in biosynthesis of polysaccharides, glycoproteins and phospholipids [PMID 9576794, 12369616, 16024685, 16669783]. In addition to de novo biosynthesis, salvage pathways reutilize exogenous free bases and nucleosides and some of the resulting pyrimidine nucleotides can enter the de novo biosynthesis pathways (see pyrimidine ribonucleosides salvage I, pyrimidine nucleobases salvage I and pyrimidine deoxyribonucleosides salvage). The de novo biosynthetic pathways consume relatively large amounts of high energy phosphate and reducing power, and thus organisms prefer to use salvage pathways when possible. However, the de novo biosynthetic pathways are necessary when exogenous precursors are limiting. In order to conserve resources, the de novo pathways are regulated both by allosteric enzymes and at the gene expression level. These essential, evolutionarily conserved biosynthetic and salvage pathways are found in both prokaryotes and eukaryotes. The pyrimidine nucleotide de novo biosynthetic pathway derives in part from the central metabolic precursors oxaloacetate and D-ribose 5-phosphate. L-aspartate, a precursor of pyrimidine ribonucleotides, is derived from oxaloacetate, which is generated in the TCA cycle. About This Pathway This superpathway illustrates the universal do novo biosynthetic route for producing pyrimidine ribonucleotides (CDP and UDP), and the most common route in which these ribonucleotides are converted to the deoxyribonucleotides, including the DNA-specific thymine deoxyribonucleoside triphosphate dTTP. This pathway is universal, and is found in archaea, bacteria, fungi, plants and animals. Deoxyribonucleotides are synthesized by reduction of ribonucleotides at the C2' position, which in this pathway is catalyzed by the rate-limiting enzyme EC 1.17.4.1, ribonucleoside-diphosphate reductase. Since this enzyme, which plays a central role in DNA replication and repair, can only perform the reduction of nucleoside-diphosphates, the conversion of the product of de novo biosynthesis, UMP, to a deoxyuridine form requires phosphorylation to UDP followed by reduction to dUDP. Likewise, reduction of the first cytidine-nucleotide that is formed de novo, CTP, to a deoxycytidine form requires dephosphorylation to CDP followed by reduction to dCDP. Formation of the DNA-specific end product dTTP requires reductive methylation of dUMP to dTMP by 5,10-methylenetetrahydropteroyl mono-L-glutamate catalyzed by thymidylate synthase (EC 2.1.1.45). The enzyme only accepts the mono-phosphorylated form dUMP. Thus, the first deoxyuridine nucleotide that is formed, dUDP, needs to be converted to the monophosphate form. This is done in two steps - phosphorylation to dUTP, followed by the removal of a diphosphate group, resulting in dUMP. Once dTMP is formed, two phosphorylations follow to form dTTP. The first step is catalyzed by the highly specific thymidylate kinase, while the second step is catalyzed by the broad substrate range enzyme nucleoside diphosphate kinase. In organisms that contain the enzyme dCTP deaminase (EC 3.5.4.13"), a second route forms dUMP from dCDP. dCDP is phosphorylated to dCTP, followed by deamination to dUTP and hydrolysis to dUMP (see pyrimidine deoxyribonucleotides de novo biosynthesis II).
